EMBL GEMs Intrasporangium calvum DSM 43043: Membrane Lipid Metabolism
Organism: Intrasporangium calvum DSM 43043
50 reactions and 26 genes.
The model file names no subsystems; reactions are grouped by the subsystem or pathway that their identifiers have in BiGG, VMH, KEGG or MetaCyc, so a group may be only a fragment of its pathway.

1. Acyl-CoA dehydrogenase (butanoyl-CoA), EC 1.3.99.3
   Butanoyl-CoA + FAD <=> Crotonoyl-CoA + FADH2  (cytosol)
   Genes: WP_013491135.1 or WP_013491136.1 or WP_013491148.1 or WP_013491245.1 or WP_013492727.1 or WP_013493206.1 or WP_013493207.1

2. 3-hydroxyacyl-CoA dehydratase (3-hydroxybutanoyl-CoA), EC 4.2.1.55
   (S)-3-Hydroxybutanoyl-CoA <=> Crotonoyl-CoA + H2O  (cytosol)
   Genes: WP_013491246.1 or WP_013492740.1 or WP_013493216.1 or WP_041308755.1 or WP_052338041.1

3. Acyl-CoA dehydrogenase (hexanoyl-CoA), EC 1.3.99.3
   FAD + Hexanoyl-CoA (n-C6:0CoA) <=> FADH2 + Trans-Hex-2-enoyl-CoA  (cytosol)
   Genes: WP_013491135.1 or WP_013491136.1 or WP_013491148.1 or WP_013491245.1 or WP_013492727.1 or WP_013493206.1 or WP_013493207.1

4. 3-hydroxyacyl-CoA dehydratase (3-hydroxyhexanoyl-CoA), EC 4.2.1.74
   (S)-3-Hydroxyhexanoyl-CoA <=> H2O + Trans-Hex-2-enoyl-CoA  (cytosol)
   Genes: WP_013491246.1 or WP_013492740.1 or WP_013493216.1 or WP_041308755.1 or WP_052338041.1

5. Acyl-CoA dehydrogenase (octanoyl-CoA), EC 1.3.99.3
   FAD + Octanoyl-CoA (n-C8:0CoA) <=> FADH2 + Trans-Oct-2-enoyl-CoA  (cytosol)
   Genes: WP_013491135.1 or WP_013491136.1 or WP_013491148.1 or WP_013491245.1 or WP_013492727.1 or WP_013493206.1 or WP_013493207.1

6. 3-hydroxyacyl-CoA dehydratase (3-hydroxyoctanoyl-CoA), EC 4.2.1.74
   (S)-3-Hydroxyoctanoyl-CoA <=> H2O + Trans-Oct-2-enoyl-CoA  (cytosol)
   Genes: WP_013491246.1 or WP_013492740.1 or WP_013493216.1 or WP_041308755.1 or WP_052338041.1

7. Acyl-CoA dehydrogenase (dodecanoyl-CoA), EC 1.3.99.3
   Dodecanoyl-CoA (n-C12:0CoA) + FAD => Trans-Dodec-2-enoyl-CoA + FADH2  (cytosol)
   Genes: WP_013491135.1 or WP_013491136.1 or WP_013491148.1 or WP_013491245.1 or WP_013492727.1 or WP_013493206.1 or WP_013493207.1

8. 3-hydroxyacyl-CoA dehydratase (3-hydroxydodecanoyl-CoA), EC 4.2.1.74
   (S)-3-Hydroxydodecanoyl-CoA <=> Trans-Dodec-2-enoyl-CoA + H2O  (cytosol)
   Genes: WP_013491246.1 or WP_013492740.1 or WP_013493216.1 or WP_041308755.1 or WP_052338041.1

9. Acyl-CoA dehydrogenase (tetradecanoyl-CoA), EC 1.3.99.3
   FAD + Tetradecanoyl-CoA (n-C14:0CoA) <=> FADH2 + Trans-Tetradec-2-enoyl-CoA  (cytosol)
   Genes: WP_013491135.1 or WP_013491136.1 or WP_013491148.1 or WP_013491245.1 or WP_013492727.1 or WP_013493206.1 or WP_013493207.1

10. 3-cis-2-trans-enoyl-CoA isomerase, EC 5.3.3.8
   Tetradecenoyl-CoA (n-C14:1CoA) <=> Trans-Tetradec-2-enoyl-CoA  (cytosol)
   Genes: WP_013491246.1 or WP_041308755.1 or WP_052338041.1

11. 3-hydroxyacyl-CoA dehydratase (3-hydroxytetradecanoyl-CoA), EC 4.2.1.74
   (S)-3-Hydroxytetradecanoyl-CoA <=> H2O + Trans-Tetradec-2-enoyl-CoA  (cytosol)
   Genes: WP_013491246.1 or WP_013492740.1 or WP_013493216.1 or WP_041308755.1 or WP_052338041.1

12. Acyl-CoA dehydrogenase (octadecanoyl-CoA)
   FAD + Stearoyl-CoA (n-C18:0CoA) <=> FADH2 + Trans-Octadec-2-enoyl-CoA  (cytosol)
   Genes: WP_013491135.1 or WP_013491136.1 or WP_013491148.1 or WP_013491245.1 or WP_013492727.1 or WP_013493206.1 or WP_013493207.1

13. 3-cis-2-trans-enoyl-CoA isomerase, EC 5.3.3.8
   Octadecenoyl-CoA (n-C18:1CoA) <=> Trans-Octadec-2-enoyl-CoA  (cytosol)
   Genes: WP_013491246.1 or WP_041308755.1 or WP_052338041.1

14. 3-hydroxyacyl-CoA dehydratase (3-hydroxyoctadecanoyl-CoA), EC 4.2.1.134
   (S)-3-Hydroxyoctadecanoyl-CoA <=> H2O + Trans-Octadec-2-enoyl-CoA  (cytosol)
   Genes: WP_013491246.1 or WP_013492740.1 or WP_041308755.1 or WP_052338041.1

15. 3-cis-2-trans-enoyl-CoA isomerase, EC 5.3.3.8
   Hexadecenoyl-CoA (n-C16:1CoA) <=> Trans-Hexadec-2-enoyl-CoA  (cytosol)
   Genes: WP_013491246.1 or WP_041308755.1 or WP_052338041.1

16. Acyl-CoA dehydrogenase (hexadecanoyl-CoA), EC 1.3.99.3
   FAD + Palmitoyl-CoA (n-C16:0CoA) <=> FADH2 + Trans-Hexadec-2-enoyl-CoA  (cytosol)
   Genes: WP_013491135.1 or WP_013491136.1 or WP_013491148.1 or WP_013491245.1 or WP_013492727.1 or WP_013493206.1 or WP_013493207.1

17. 3-hydroxyacyl-CoA dehydratase (3-hydroxyhexadecanoyl-CoA), EC 4.2.1.74
   (S)-3-Hydroxyhexadecanoyl-CoA <=> H2O + Trans-Hexadec-2-enoyl-CoA  (cytosol)
   Genes: WP_013491246.1 or WP_013492740.1 or WP_013493216.1 or WP_041308755.1 or WP_052338041.1

18. Acetyl-CoA C-acetyltransferase, EC 2.3.1.9
   2 Acetyl-CoA <=> Acetoacetyl-CoA + CoA  (cytosol)
   Genes: WP_013491247.1 or WP_013491781.1 or WP_013492245.1 or WP_013492716.1 or WP_013492739.1 or WP_013493231.1

19. 3-hydroxyacyl-CoA dehydrogenase (acetoacetyl-CoA), EC 1.1.1.35
   Acetoacetyl-CoA + H+ + NADH <=> (S)-3-Hydroxybutanoyl-CoA + NAD+  (cytosol)
   Genes: WP_013492740.1 or WP_013493242.1

20. 3-hydroxyacyl-CoA dehydrogenase (acetoacetyl-CoA), EC 1.1.1.35
   (S)-3-Hydroxybutanoyl-CoA + NAD+ => Acetoacetyl-CoA + H+ + NADH  (cytosol)
   Genes: WP_013492740.1 or WP_013493689.1

21. 3-ketoacyl-CoA thiolase, EC 2.3.1.9
   Acetoacetyl-CoA + CoA => 2 Acetyl-CoA  (cytosol)
   Genes: WP_013492716.1 or WP_013492739.1

22. Acetyl-CoA C-acyltransferase (butanoyl-CoA) (r), EC 2.3.1.9
   Acetyl-CoA + Butanoyl-CoA <=> 3-Oxohexanoyl-CoA + CoA  (cytosol)
   Genes: WP_013491781.1 or WP_013492245.1 or WP_013492716.1 or WP_013492739.1

23. 3-hydroxyacyl-CoA dehydrogenase (3-oxohexanoyl-CoA), EC 1.1.1.35
   3-Oxohexanoyl-CoA + H+ + NADH <=> (S)-3-Hydroxyhexanoyl-CoA + NAD+  (cytosol)
   Genes: WP_013492740.1 or WP_013493242.1

24. 3-hydroxyacyl-CoA dehydrogenase (3-oxohexanoyl-CoA), EC 1.1.1.35
   (S)-3-Hydroxyhexanoyl-CoA + NAD+ => 3-Oxohexanoyl-CoA + H+ + NADH  (cytosol)
   Genes: WP_013492740.1 or WP_013493689.1

25. Acetyl-CoA C-acyltransferase (hexanoyl-CoA) (r), EC 2.3.1.9
   Acetyl-CoA + Hexanoyl-CoA (n-C6:0CoA) <=> 3-Oxooctanoyl-CoA + CoA  (cytosol)
   Genes: WP_013491781.1 or WP_013492716.1 or WP_013492739.1

26. 3-hydroxyacyl-CoA dehydrogenase (3-oxooctanoyl-CoA), EC 1.1.1.35
   3-Oxooctanoyl-CoA + H+ + NADH <=> (S)-3-Hydroxyoctanoyl-CoA + NAD+  (cytosol)
   Genes: WP_013492740.1 or WP_013493242.1

27. 3-hydroxyacyl-CoA dehydrogenase (3-oxooctanoyl-CoA), EC 1.1.1.35
   (S)-3-Hydroxyoctanoyl-CoA + NAD+ => 3-Oxooctanoyl-CoA + H+ + NADH  (cytosol)
   Genes: WP_013492740.1 or WP_013493689.1

28. Acetyl-CoA C-acyltransferase (octanoyl-CoA) (r), EC 2.3.1.9
   Acetyl-CoA + Octanoyl-CoA (n-C8:0CoA) <=> 3-Oxodecanoyl-CoA + CoA  (cytosol)
   Genes: WP_013491781.1 or WP_013492716.1 or WP_013492739.1

29. 3-hydroxyacyl-CoA dehydrogenase (3-oxodecanoyl-CoA), EC 1.1.1.35
   3-Oxodecanoyl-CoA + H+ + NADH <=> (S)-3-Hydroxydecanoyl-CoA + NAD+  (cytosol)
   Genes: WP_013492740.1 or WP_013493242.1

30. 3-hydroxyacyl-CoA dehydratase (3-hydroxydecanoyl-CoA), EC 4.2.1.74
   (S)-3-Hydroxydecanoyl-CoA <=> Trans-Dec-2-enoyl-CoA + H2O  (cytosol)
   Genes: WP_013491246.1 or WP_013492740.1 or WP_013493216.1 or WP_041308755.1 or WP_052338041.1

31. Acyl-CoA dehydrogenase (decanoyl-CoA), EC 1.3.99.3
   Decanoyl-CoA (n-C10:0CoA) + FAD <=> Trans-Dec-2-enoyl-CoA + FADH2  (cytosol)
   Genes: WP_013491135.1 or WP_013491136.1 or WP_013491148.1 or WP_013491245.1 or WP_013492727.1 or WP_013493206.1 or WP_013493207.1

32. 3-hydroxyacyl-CoA dehydrogenase (3-oxodecanoyl-CoA), EC 1.1.1.35
   (S)-3-Hydroxydecanoyl-CoA + NAD+ => 3-Oxodecanoyl-CoA + H+ + NADH  (cytosol)
   Genes: WP_013492740.1 or WP_013493689.1

33. Acetyl-CoA C-acyltransferase (dodecanoyl-CoA) (r), EC 2.3.1.9
   Acetyl-CoA + Dodecanoyl-CoA (n-C12:0CoA) <=> 3-Oxotetradecanoyl-CoA + CoA  (cytosol)
   Genes: WP_013491781.1 or WP_013492716.1 or WP_013492739.1

34. 3-hydroxyacyl-CoA dehydrogenase (3-oxotetradecanoyl-CoA), EC 1.1.1.35
   3-Oxotetradecanoyl-CoA + H+ + NADH <=> (S)-3-Hydroxytetradecanoyl-CoA + NAD+  (cytosol)
   Genes: WP_013492740.1 or WP_013493242.1

35. 3-hydroxyacyl-CoA dehydrogenase (3-oxotetradecanoyl-CoA), EC 1.1.1.35
   (S)-3-Hydroxytetradecanoyl-CoA + NAD+ => 3-Oxotetradecanoyl-CoA + H+ + NADH  (cytosol)
   Genes: WP_013492740.1 or WP_013493689.1

36. Acetyl-CoA C-acyltransferase (tetradecanoyl-CoA) (r), EC 2.3.1.9
   Acetyl-CoA + Tetradecanoyl-CoA (n-C14:0CoA) <=> 3-Oxohexadecanoyl-CoA + CoA  (cytosol)
   Genes: WP_013491781.1 or WP_013492716.1 or WP_013492739.1

37. 3-hydroxyacyl-CoA dehydrogenase (3-oxohexadecanoyl-CoA), EC 1.1.1.35
   3-Oxohexadecanoyl-CoA + H+ + NADH <=> (S)-3-Hydroxyhexadecanoyl-CoA + NAD+  (cytosol)
   Genes: WP_013492740.1 or WP_013493242.1

38. 3-hydroxyacyl-CoA dehydrogenase (3-oxohexadecanoyl-CoA), EC 1.1.1.35
   (S)-3-Hydroxyhexadecanoyl-CoA + NAD+ => 3-Oxohexadecanoyl-CoA + H+ + NADH  (cytosol)
   Genes: WP_013492740.1 or WP_013493689.1

39. Acetyl-CoA acyltransferase (hexadecanoyl-CoA), (r)
   3-Oxooctadecanoyl-CoA + CoA <=> Acetyl-CoA + Palmitoyl-CoA (n-C16:0CoA)  (cytosol)
   Genes: WP_013492716.1 or WP_013492739.1

40. Acetyl-CoA carboxylase, EC 6.4.1.2
   Acetyl-CoA + ATP + Bicarbonate => ADP + H+ + Malonyl-CoA + Phosphate  (cytosol)
   Genes: WP_013492078.1 and WP_013493834.1

41. Malonyl-CoA-ACP transacylase, EC 2.3.1.86
   Acyl carrier protein + Malonyl-CoA <=> CoA + Malonyl-[acyl-carrier protein]  (cytosol)
   Genes: WP_013492888.1

42. Beta-ketoacyl-ACP synthase, EC 2.3.1.86
   Acetyl-ACP + H+ + Malonyl-[acyl-carrier protein] => Acyl carrier protein + Acetoacetyl-ACP + CO2  (cytosol)
   Genes: WP_013492891.1

43. Acetyl-CoA ACP transacylase, EC 2.3.1.86
   Acyl carrier protein + Acetyl-CoA <=> Acetyl-ACP + CoA  (cytosol)

44. Beta-ketoacyl-ACP synthase (2), EC 2.3.1.180
   Acetyl-CoA + H+ + Malonyl-[acyl-carrier protein] => Acetoacetyl-ACP + CO2 + CoA  (cytosol)
   Genes: WP_013494305.1

45. 3-hydroxy-myristoyl-ACP synthesis
   Dodecanoyl-ACP (n-C12:0ACP) + 2 H+ + Malonyl-[acyl-carrier protein] + NADPH => (R)-3-Hydroxytetradecanoyl-[acyl-carrier protein] + Acyl carrier protein + CO2 + NADP+  (cytosol)
   Genes: WP_013491249.1 and WP_013492891.1

46. Acetyl-CoA C-acyltransferase (decanoyl-CoA) (r), EC 2.3.1.9
   3-Oxododecanoyl-CoA + CoA => Acetyl-CoA + Decanoyl-CoA (n-C10:0CoA)  (cytosol)
   Genes: WP_013491781.1 or WP_013492716.1 or WP_013492739.1

47. 3-hydroxyacyl-CoA dehydrogenase (3-oxododecanoyl-CoA), EC 1.1.1.35
   3-Oxododecanoyl-CoA + H+ + NADH <=> (S)-3-Hydroxydodecanoyl-CoA + NAD+  (cytosol)
   Genes: WP_013492740.1 or WP_013493242.1

48. 3-hydroxyacyl-CoA dehydrogenase (3-oxododecanoyl-CoA), EC 1.1.1.35
   (S)-3-Hydroxydodecanoyl-CoA + NAD+ => 3-Oxododecanoyl-CoA + H+ + NADH  (cytosol)
   Genes: WP_013492740.1 or WP_013493689.1

49. 3-hydroxyacyl-CoA dehydrogenase (3-oxooctadecanoyl-CoA), peroxisomal, EC 1.1.1.35
   3-Oxooctadecanoyl-CoA + H+ + NADH <=> (S)-3-Hydroxyoctadecanoyl-CoA + NAD+  (cytosol)
   Genes: WP_013492740.1 or WP_013493242.1

50. 3-hydroxyacyl-CoA dehydrogenase (3-oxooctadecanoyl-CoA), EC 1.1.1.35
   (S)-3-Hydroxyoctadecanoyl-CoA + NAD+ => 3-Oxooctadecanoyl-CoA + H+ + NADH  (cytosol)
   Genes: WP_013492740.1

Genes: WP_013491247.1, WP_013491781.1, WP_013492245.1, WP_013492716.1, WP_013492739.1, WP_013493231.1, WP_013492078.1, WP_013493834.1, WP_013491135.1, WP_013491136.1, WP_013491148.1, WP_013491245.1, WP_013492727.1, WP_013493206.1, WP_013493207.1, WP_013491246.1, WP_041308755.1, WP_052338041.1, WP_013492740.1, WP_013493216.1, WP_013493242.1, WP_013493689.1, WP_013492891.1, WP_013494305.1, WP_013491249.1, WP_013492888.1